Galactose metabolism in Thalassovita mediterranea

Class: Carbohydrate metabolism. Proteins placed by automatic annotation (unreviewed entries).

Member: UDP-glucose 4-epimerase (EC 5.1.3.2). Genes: galE_1 (TM5383_00460, A0A0N7M1G9), galE_2 (TM5383_02236, A0A0P1GR03)
  UDP-alpha-D-glucose = UDP-alpha-D-galactose [RHEA:22168]
